# Protein modification > phosphorylation > TKL protein kinase superfamily > G-Lectin protein kinase families > protein kinase (SD-2)

Organism: Elaeis guineensis
Source: MapMan bin assignment (PLAZA 5.0)

Genes assigned to this bin (3):
- p5.00_sc00072_p0102
- p5.00_sc00112_p0022
- p5.00_sc00127_p0025

Identifier: 18.4.1.24.2
Parent bin: Protein modification > phosphorylation > TKL protein kinase superfamily > G-Lectin protein kinase families
